GDP-alpha-D-mannose biosynthesis in Bifidobacterium felsineum

Class: Nucleotide-sugar biosynthesis. Proteins placed by automatic annotation (unreviewed entries).

Other members. Genes: CSQ86_06295 (A0A2M9HKY5)
